Taurine biosynthesis in Monodelphis domestica

Class: Organosulfur biosynthesis. Proteins placed by automatic annotation (unreviewed entries).

Sub-pathway: hypotaurine from L-cysteine
Step 1 of 2: cysteine dioxygenase (EC 1.13.11.20). Genes: LOC130455352 (F6TXZ4)
  L-cysteine + O2 = 3-sulfino-L-alanine + H(+) [RHEA:20441]
